A KEGG organism pathway
Organism: Staphylococcus kloosii (Prokaryotes > Bacteria > Bacilli > Staphylococcus)
Projected from a reference pathway through KEGG orthologs, so not all of it need apply to this organism.

[Genes]
* C7J89_08450: 30S ribosomal protein S1 [K02945]
* rpsB (C7J89_09520): 30S ribosomal protein S2 [K02967]
* C7J89_04860: 30S ribosomal protein S3 [K02982]
* C7J89_07315: 30S ribosomal protein S4 [K02986]
* C7J89_04915: 30S ribosomal protein S5 [K02988]
* C7J89_01030: 30S ribosomal protein S6 [K02990]
* C7J89_12920: 30S ribosomal protein S7 [K02992]
* C7J89_04900: 30S ribosomal protein S8 [K02994]
* C7J89_04995: 30S ribosomal protein S9 [K02996]
* C7J89_04825: 30S ribosomal protein S10 [K02946]
* C7J89_04955: 30S ribosomal protein S11 [K02948]
* C7J89_12925: 30S ribosomal protein S12 [K02950]
* C7J89_04950: 30S ribosomal protein S13 [K02952]
* C7J89_04895: 30S ribosomal protein S14 [K02954]
* C7J89_09140: 30S ribosomal protein S14 [K02954]
* C7J89_09425: 30S ribosomal protein S15 [K02956]
* C7J89_09620: 30S ribosomal protein S16 [K02959]
* C7J89_04875: 30S ribosomal protein S17 [K02961]
* rpsR (C7J89_01020): 30S ribosomal protein S18 [K02963]
* C7J89_04850: 30S ribosomal protein S19 [K02965]
* C7J89_07950: 30S ribosomal protein S20 [K02968]
* C7J89_08000: 30S ribosomal protein S21 [K02970]
* C7J89_12965: 50S ribosomal protein L1 [K02863]
* C7J89_04845: 50S ribosomal protein L2 [K02886]
* C7J89_04830: 50S ribosomal protein L3 [K02906]
* C7J89_04835: 50S ribosomal protein L4 [K02926]
* C7J89_04890: 50S ribosomal protein L5 [K02931]
* C7J89_04905: 50S ribosomal protein L6 [K02933]
* C7J89_12950: 50S ribosomal protein L7/L12 [K02935]
* C7J89_01545: 50S ribosomal protein L9 [K02939]
* C7J89_12955: 50S ribosomal protein L10 [K02864]
* rplK (C7J89_12970): 50S ribosomal protein L11 [K02867]
* C7J89_04990: 50S ribosomal protein L13 [K02871]
* C7J89_04880: 50S ribosomal protein L14 [K02874]
* C7J89_04925: 50S ribosomal protein L15 [K02876]
* C7J89_04865: 50S ribosomal protein L16 [K02878]
* C7J89_04965: 50S ribosomal protein L17 [K02879]
* C7J89_04910: 50S ribosomal protein L18 [K02881]
* C7J89_09600: 50S ribosomal protein L19 [K02884]
* C7J89_07525: 50S ribosomal protein L20 [K02887]
* rplU (C7J89_07660): 50S ribosomal protein L21 [K02888]
* C7J89_04855: 50S ribosomal protein L22 [K02890]
* C7J89_04840: 50S ribosomal protein L23 [K02892]
* C7J89_04885: 50S ribosomal protein L24 [K02895]
* C7J89_00145: 50S ribosomal protein L25 [K02897]
* C7J89_07670: 50S ribosomal protein L27 [K02899]
* C7J89_09715: 50S ribosomal protein L28 [K02902]
* C7J89_04870: 50S ribosomal protein L29 [K02904]
* C7J89_04920: 50S ribosomal protein L30 [K02907]
* rpmE2 (C7J89_05375): type B 50S ribosomal protein L31 [K02909]
* C7J89_10085: 50S ribosomal protein L32 [K02911]
* rpmG (C7J89_08120): 50S ribosomal protein L33 [K02913]
* rpmG (C7J89_09145): 50S ribosomal protein L33 [K02913]
* C7J89_01465: 50S ribosomal protein L34 [K02914]
* C7J89_07520: 50S ribosomal protein L35 [K02916]
* C7J89_04945: 50S ribosomal protein L36 [K02919]
* C7J89_12930: 50S ribosomal protein L7ae-like protein [K07590]
* C7J89_00015: 16S ribosomal RNA [K01977]
* C7J89_00265: 16S ribosomal RNA [K01977]
* C7J89_05115: 16S ribosomal RNA [K01977]
* C7J89_05645: 16S ribosomal RNA [K01977]
* C7J89_06180: 16S ribosomal RNA [K01977]
* C7J89_13090: 16S ribosomal RNA [K01977]
* C7J89_13105: 16S ribosomal RNA [K01977]
* C7J89_00010: 23S ribosomal RNA [K01980]
* C7J89_00260: 23S ribosomal RNA [K01980]
* C7J89_05120: 23S ribosomal RNA [K01980]
* C7J89_05650: 23S ribosomal RNA [K01980]
* C7J89_06195: 23S ribosomal RNA [K01980]
* C7J89_13080: 23S ribosomal RNA [K01980]
* C7J89_13100: 23S ribosomal RNA [K01980]
* rrf (C7J89_00005): 5S ribosomal RNA [K01985]
* rrf (C7J89_00060): 5S ribosomal RNA [K01985]
* rrf (C7J89_00255): 5S ribosomal RNA [K01985]
* rrf (C7J89_05125): 5S ribosomal RNA [K01985]
* rrf (C7J89_05655): 5S ribosomal RNA [K01985]
* rrf (C7J89_06200): 5S ribosomal RNA [K01985]
* rrf (C7J89_13075): 5S ribosomal RNA [K01985]
* rrf (C7J89_13095): 5S ribosomal RNA [K01985]

This pathway is Ribosome - Staphylococcus kloosii.
KEGG pathway skl03010
Class: Genetic Information Processing > Translation
